Fatty acid oxidation in Klebsiella michiganensis MGH87
Subsystem of AGORA2 Klebsiella michiganensis MGH87, a genome-scale metabolic model of Klebsiella michiganensis MGH87, version 2.01. It holds 8 reactions and 12 genes.
Reactions are grouped by the subsystem they have in other AGORA2 strains.

1. acetyl-CoA C-acyltransferase (butanoyl-CoA) (r), EC 2.3.1.16
   Acetyl-CoA + Butanoyl-CoA ⇌ 3-Oxohexanoyl-CoA + CoA  (cytoplasm)
   Genes: Klebsiella_michiganensis_MGH87__.RAST.CDS.4346 or Klebsiella_michiganensis_MGH87__.RAST.CDS.2988 or Klebsiella_michiganensis_MGH87__.RAST.CDS.2932 or Klebsiella_michiganensis_MGH87__.RAST.CDS.5775 or Klebsiella_michiganensis_MGH87__.RAST.CDS.4346 or Klebsiella_michiganensis_MGH87__.RAST.CDS.2988 or Klebsiella_michiganensis_MGH87__.RAST.CDS.2932 or Klebsiella_michiganensis_MGH87__.RAST.CDS.5775 or Klebsiella_michiganensis_MGH87__.RAST.CDS.1630 or Klebsiella_michiganensis_MGH87__.RAST.CDS.2191
   MetaNetX MNXR343

2. acetyl-CoA C-acyltransferase (hexanoyl-CoA) (r), EC 2.3.1.16
   Acetyl-CoA + Hexanoyl-CoA (n-C6:0CoA) ⇌ 3-Oxooctanoyl-CoA + CoA  (cytoplasm)
   Genes: Klebsiella_michiganensis_MGH87__.RAST.CDS.2932 or Klebsiella_michiganensis_MGH87__.RAST.CDS.2988 or Klebsiella_michiganensis_MGH87__.RAST.CDS.5775 or Klebsiella_michiganensis_MGH87__.RAST.CDS.4346
   MetaNetX MNXR344

3. acetyl-CoA C-acyltransferase (octanoyl-CoA) (r), EC 2.3.1.16
   Acetyl-CoA + Octanoyl-CoA (n-C8:0CoA) ⇌ 3-Oxodecanoyl-CoA + CoA  (cytoplasm)
   Genes: Klebsiella_michiganensis_MGH87__.RAST.CDS.4346 or Klebsiella_michiganensis_MGH87__.RAST.CDS.5775 or Klebsiella_michiganensis_MGH87__.RAST.CDS.2988 or Klebsiella_michiganensis_MGH87__.RAST.CDS.2932
   MetaNetX MNXR345

4. acetyl-CoA C-acyltransferase (decanoyl-CoA) (r), EC 2.3.1.16
   Acetyl-CoA + Decanoyl-CoA (n-C10:0CoA) ⇌ 3-Oxododecanoyl-CoA + CoA  (cytoplasm)
   Genes: Klebsiella_michiganensis_MGH87__.RAST.CDS.4346 or Klebsiella_michiganensis_MGH87__.RAST.CDS.5775 or Klebsiella_michiganensis_MGH87__.RAST.CDS.2988 or Klebsiella_michiganensis_MGH87__.RAST.CDS.2932
   MetaNetX MNXR346

5. acetyl-CoA C-acyltransferase (dodecanoyl-CoA) (r), EC 2.3.1.16
   Acetyl-CoA + Dodecanoyl-CoA (n-C12:0CoA) ⇌ 3-Oxotetradecanoyl-CoA + CoA  (cytoplasm)
   Genes: Klebsiella_michiganensis_MGH87__.RAST.CDS.4346 or Klebsiella_michiganensis_MGH87__.RAST.CDS.2988 or Klebsiella_michiganensis_MGH87__.RAST.CDS.2932 or Klebsiella_michiganensis_MGH87__.RAST.CDS.5775
   MetaNetX MNXR347

6. acetyl-CoA C-acyltransferase (tetradecanoyl-CoA) (r), EC 2.3.1.16
   Acetyl-CoA + Tetradecanoyl-CoA (n-C14:0CoA) ⇌ 3-oxopalmitoyl-CoA(4-) + CoA  (cytoplasm)
   Genes: Klebsiella_michiganensis_MGH87__.RAST.CDS.5775 or Klebsiella_michiganensis_MGH87__.RAST.CDS.2932 or Klebsiella_michiganensis_MGH87__.RAST.CDS.2988 or Klebsiella_michiganensis_MGH87__.RAST.CDS.4346
   MetaNetX MNXR348

7. Acetyl Coenzyme A Acp Transacylase, EC 2.3.1.38
   acyl carrier protein + Acetyl-CoA ⇌ Acetyl-ACP + CoA  (cytoplasm)
   Genes: Klebsiella_michiganensis_MGH87__.RAST.CDS.1186 and (Klebsiella_michiganensis_MGH87__.RAST.CDS.1190 or Klebsiella_michiganensis_MGH87__.RAST.CDS.4390 or Klebsiella_michiganensis_MGH87__.RAST.CDS.2748)
   MetaNetX MNXR35617

8. Malonyl Coenzyme A-Acp Transacylase, EC 2.3.1.85
   acyl carrier protein + Malonyl-CoA ⇌ CoA + Malonyl-[acyl-carrier protein]  (cytoplasm)
   Genes: Klebsiella_michiganensis_MGH87__.RAST.CDS.1187 or Klebsiella_michiganensis_MGH87__.RAST.CDS.2175
   MetaNetX MNXR35619

Genes: Klebsiella_michiganensis_MGH87__.RAST.CDS.4346, Klebsiella_michiganensis_MGH87__.RAST.CDS.2988, Klebsiella_michiganensis_MGH87__.RAST.CDS.2932, Klebsiella_michiganensis_MGH87__.RAST.CDS.5775, Klebsiella_michiganensis_MGH87__.RAST.CDS.1630, Klebsiella_michiganensis_MGH87__.RAST.CDS.2191, Klebsiella_michiganensis_MGH87__.RAST.CDS.1186, Klebsiella_michiganensis_MGH87__.RAST.CDS.1190, Klebsiella_michiganensis_MGH87__.RAST.CDS.4390, Klebsiella_michiganensis_MGH87__.RAST.CDS.2748, Klebsiella_michiganensis_MGH87__.RAST.CDS.1187, Klebsiella_michiganensis_MGH87__.RAST.CDS.2175